Organism: Chlamydomonas reinhardtii. Proteins placed by automatic annotation (unreviewed entries).

Sub-pathway: D-glucuronate from myo-inositol
Step 1 of 1: inositol oxygenase (EC 1.13.99.1). Genes: CHLRE_01g025850v5 (A0A2K3E6C1)
  myo-inositol + O2 = D-glucuronate + H2O + H(+) [RHEA:23696]

Pathway: myo-inositol degradation into D-glucuronate (polyol metabolism) in Chlamydomonas reinhardtii.
